Molybdopterin biosynthesis in Pseudonocardia thermophila

Class: Cofactor biosynthesis. Proteins placed by automatic annotation (unreviewed entries).

Member: molybdopterin molybdotransferase (EC 2.10.1.1). Genes: SAMN05443637_10385 (A0A1M6Q488), SAMN05443637_10523 (A0A1M6RJC1), SAMN05443637_105120 (A0A1M6RR92)
  adenylyl-molybdopterin + molybdate = Mo-molybdopterin + AMP + H(+) [RHEA:35047]
Member: GTP 3',8-cyclase (EC 4.1.99.22). Genes: moaA (SAMN05443637_119128, A0A1M6YDB0)
  GTP + AH2 + S-adenosyl-L-methionine = (8S)-3',8-cyclo-7,8-dihydroguanosine 5'-triphosphate + 5'-deoxyadenosine + L-methionine + A + H(+) [RHEA:49576]
Member: cyclic pyranopterin monophosphate synthase (EC 4.6.1.17). Genes: moaC (SAMN05443637_105152, A0A1M6RTK4)
  (8S)-3',8-cyclo-7,8-dihydroguanosine 5'-triphosphate = cyclic pyranopterin phosphate + diphosphate [RHEA:49580]
Other members. Genes: SAMN05443637_105153 (A0A1M6RU09)
